MapMan bin: Chromatin organisation > DNA methylation > RNA-independent DNA methylation > DNA methyltransferase (MET)
Species: Zea mays
Database: MapMan bin assignment (PLAZA 5.0)
Identifier: 12.5.2.2
Parent bin: Chromatin organisation > DNA methylation > RNA-independent DNA methylation

Genes assigned to this bin (2):
- LOC103632028 (DNA (cytosine-5)-methyltransferase 1B)
- LOC542082 (DNA methyl transferase 1)
